Organism: Oryza brachyantha
Source: MapMan bin assignment (PLAZA 5.0)

Genes assigned to this bin (9):
OB03G41390, OB06G11480, LOC102701236, LOC102708827, OB06G11440, LOC102710790, LOC102702001, LOC102712819, OB08G19010

MapMan bin: Solute transport > carrier-mediated transport > OPT family > oligopeptide transporter (OPT)
Identifier: 24.2.10.2
Parent bin: Solute transport > carrier-mediated transport > OPT family
